Organism: Chenopodium quinoa
Source: MapMan bin assignment (PLAZA 5.0)

Initiation (11):
LOC110734177, LOC110697758, LOC110709601, AUR62014362, LOC110732947, LOC110726394, LOC110693617, AUR62019103, LOC110706908, LOC110700650, AUR62037364

Double strand break initiation (17):
AUR62005394, AUR62005949, AUR62018536, AUR62020881, AUR62022570, AUR62024460, AUR62026049, AUR62028116, AUR62028347, AUR62033020, AUR62040775, LOC110684171, LOC110688523, LOC110694607, LOC110704498, LOC110714408, LOC110715957

Double strand break processing (11):
LOC110694481, AUR62029306, AUR62028915, AUR62008166, AUR62020863, LOC110712426, AUR62018556, AUR62020862, LOC110712650, AUR62015595, AUR62005634

DNA strand exchange (24):
LOC110714481, LOC110733881, AUR62021305, AUR62013651, LOC110704356, LOC110694589, LOC110732651, LOC110715783, LOC110719625, AUR62030526, LOC110691237, AUR62041784, AUR62030454, AUR62010457, LOC110683002, LOC110696311, LOC110705342, LOC110710474, AUR62034263, LOC110730074, AUR62029374, AUR62005320, LOC110726335, LOC110700711

Crossover (51):
LOC110716537, LOC110700323, AUR62009534, LOC110727521, LOC110727572, AUR62032136, AUR62019650, LOC110722816, AUR62043164, LOC110682162, LOC110694990, LOC110700260, LOC110731814, AUR62044021, AUR62015996, LOC110681918, LOC110729676, LOC110725209, AUR62017818, AUR62029576, AUR62043951, AUR62013379, LOC110693839, LOC110722235, AUR62026814,
LOC110685029, LOC110739114, AUR62017954, LOC110703234, LOC110699273, LOC110727378, LOC110685361, LOC110739134, AUR62038846, LOC110698646, LOC110718305, LOC110732355, AUR62041697, LOC110682062, AUR62004624, AUR62039578, AUR62001234, LOC110683279, LOC110729619, AUR62021193, AUR62020409, AUR62015808, AUR62044083, AUR62015985, LOC110706579,
AUR62002442

Exit (5):
LOC110724552, LOC110694727, LOC110719769, LOC110704469, LOC110728434

MapMan bin: Cell cycle organisation > mitosis and meiosis > meiotic recombination
Identifier: 13.3.5
Parent bin: Cell cycle organisation > mitosis and meiosis
Child terms with annotated genes: Cell cycle organisation > mitosis and meiosis > meiotic recombination > meiotic initiation (11); Cell cycle organisation > mitosis and meiosis > meiotic recombination > meiotic double strand break initiation (17); Cell cycle organisation > mitosis and meiosis > meiotic recombination > meiotic double strand break processing (11); Cell cycle organisation > mitosis and meiosis > meiotic recombination > DNA strand exchange (24); Cell cycle organisation > mitosis and meiosis > meiotic recombination > meiotic crossover (51); Cell cycle organisation > mitosis and meiosis > meiotic recombination > meiotic exit (5)
